Organism: Marchantia polymorpha
Source: MapMan bin assignment (PLAZA 5.0)

Component TAF5 (1):
Mapoly0009s0169

Component TAF6 (1):
Mapoly0040s0126

Component TAF9 (1):
Mapoly0152s0015

Component TAF10 (1):
Mapoly0011s0105

Component TAF12 (1):
Mapoly0047s0024

MapMan bin: RNA biosynthesis > RNA polymerase II-dependent transcription > transcription co-activation > TAF module shared with SAGA/TFIId complexes
Identifier: 15.3.4.1
Parent bin: RNA biosynthesis > RNA polymerase II-dependent transcription > transcription co-activation
Child terms with annotated genes: RNA biosynthesis > RNA polymerase II-dependent transcription > transcription co-activation > TAF module shared with SAGA/TFIId complexes > component TAF5 (1); RNA biosynthesis > RNA polymerase II-dependent transcription > transcription co-activation > TAF module shared with SAGA/TFIId complexes > component TAF6 (1); RNA biosynthesis > RNA polymerase II-dependent transcription > transcription co-activation > TAF module shared with SAGA/TFIId complexes > component TAF9 (1); RNA biosynthesis > RNA polymerase II-dependent transcription > transcription co-activation > TAF module shared with SAGA/TFIId complexes > component TAF10 (1); RNA biosynthesis > RNA polymerase II-dependent transcription > transcription co-activation > TAF module shared with SAGA/TFIId complexes > component TAF12 (1)
